A KEGG organism pathway
Organism: Thermococcus camini (Prokaryotes > Archaea > Methanobacteriota > Thermococcus)
Projected from a reference pathway through KEGG orthologs, so not all of it need apply to this organism.

[Reactions]
* D-Ribose 5-phosphate + D-Glyceraldehyde 3-phosphate + L-Glutamine => Pyridoxal phosphate. D-Ribose 5-phosphate + D-Glyceraldehyde 3-phosphate + L-Glutamine <=> Pyridoxal phosphate + L-Glutamate + 3 H2O + Orthophosphate (R10089, EC 4.3.3.6). Catalysed by pyridoxal 5'-phosphate synthase pdxS subunit: pdxS (TIRI35C_0223); pyridoxal 5'-phosphate synthase pdxT subunit: pdxT (TIRI35C_0224).
* O-Phospho-4-hydroxy-L-threonine => 4-Hydroxy-L-threonine. O-Phospho-4-hydroxy-L-threonine + H2O <=> 4-Hydroxy-L-threonine + Orthophosphate (R05086, EC 4.2.3.1). Catalysed by threonine synthase: TIRI35C_0492, thrC (TIRI35C_0535), TIRI35C_1893.

This pathway is Vitamin B6 metabolism - Thermococcus camini.
KEGG pathway tcq00750
Class: Metabolism > Metabolism of cofactors and vitamins

[Modules complete in this genome]
* Pyridoxal phosphate biosynthesis, R5P + glyceraldehyde-3P + glutamine => pyridoxal-P (M00916)
